MapMan bin: Multi-process regulation > UPR (Unfolded Protein Response) signalling > S1P/S2P-bZIP17/28 pathway > transcription factor protease (S1P)
Species: Oryza sativa Japonica Group
Database: MapMan bin assignment (MapMan store resource 541)
Identifier: 27.11.2.1
Parent bin: Multi-process regulation > UPR (Unfolded Protein Response) signalling > S1P/S2P-bZIP17/28 pathway

Genes assigned to this bin (1):
- LOC4340224 (subtilisin-like protease SBT6.1)
